# Chromatin organisation > nucleosome remodeling > other chromatin remodeling activities > SSO1653-like group

Organism: Zea mays
Source: MapMan bin assignment (MapMan store resource 537)

Chromatin organisation > nucleosome remodeling > other chromatin remodeling activities > SSO1653-like group > chromatin remodeling factor (SHPRH) (2):
LOC103633565, Zm00001d042080

Chromatin organisation > nucleosome remodeling > other chromatin remodeling activities > SSO1653-like group > chromatin remodeling factor (Mot1) (1):
- LOC103630794 (TATA-binding protein-associated factor BTAF1)

Chromatin organisation > nucleosome remodeling > other chromatin remodeling activities > SSO1653-like group > chromatin remodeling factor (ERCC6) (3):
LOC100384583, LOC100502292, LOC103649923

Identifier: 12.4.8.2
Parent bin: Chromatin organisation > nucleosome remodeling > other chromatin remodeling activities
Child terms with annotated genes: Chromatin organisation > nucleosome remodeling > other chromatin remodeling activities > SSO1653-like group > chromatin remodeling factor (SHPRH) (2); Chromatin organisation > nucleosome remodeling > other chromatin remodeling activities > SSO1653-like group > chromatin remodeling factor (Mot1) (1); Chromatin organisation > nucleosome remodeling > other chromatin remodeling activities > SSO1653-like group > chromatin remodeling factor (ERCC6) (3)
